One subsystem of Path2Models BMID000000140835, a genome-scale metabolic model of Zea mays: 2 reactions and 3 genes.
The model assigns no subsystems; reactions are grouped by the KEGG pathway of their KEGG reaction, so a group may be only a fragment of its pathway. Arrows are two-way because the pipeline did not curate directions.

reaction | equation | compartment | EC | gene rule | PMID
CMP-2-aminoethylphosphonate:1,2-diacylglycerol ethanolaminephosphotransferase | H(+) + CMP + Diacylglyceryl-2-aminoethylphosphonate ⇌ 1,2-diacyl-sn-glycerol + CMP-2-aminoethylphosphonate | intracellular | 2.7.8.1 | LOC100285552 | -
CTP:ethanolamine-phosphate cytidylyltransferase | H(+) + diphosphate(3-) + CMP-2-aminoethylphosphonate ⇌ (2-aminoethyl)phosphonic acid zwitterion + CTP(3-) | intracellular | 2.7.7.14 | 100382955 or LOC100384780 | -

Genes: 100382955, LOC100384780, LOC100285552

Subsystem: Phosphonate and phosphinate metabolism